D-alanine biosynthesis in Mycobacterium ostraviense

Class: Amino-acid biosynthesis. Proteins placed by automatic annotation (unreviewed entries).

Sub-pathway: D-alanine from L-alanine
Step 1 of 1: alanine racemase (EC 5.1.1.1). Genes: A4G28_18565 (A0A164A2I8)
  L-alanine = D-alanine [RHEA:20249]
